# IGDCC4
Organism: Sus scrofa

Ligands in cell-cell communication lists:
- WFIKKN2: listed by ConnectomeDB2025; inferred from the human pair; PMID 32822567, 37398498